Pathway: Acarbose and validamycin biosynthesis - Loigolactobacillus coryniformis subsp. torquens
KEGG pathway lcy00525
Organism: Loigolactobacillus coryniformis subsp. torquens (Prokaryotes > Bacteria > Bacilli > Loigolactobacillus)
Genes are placed on KEGG's reference pathway by orthology. The organism may not use every step.
Class: Metabolism > Biosynthesis of other secondary metabolites

## Reactions
* D-Glucose 1-phosphate => dTDP-glucose. dTTP + D-Glucose 1-phosphate <=> Diphosphate + dTDP-glucose (R02328, EC 2.7.7.24). Catalysed by glucose-1-phosphate thymidylyltransferase: LC20004_12645.
* dTDP-glucose => dTDP-4-oxo-6-deoxy-D-glucose. dTDP-glucose <=> dTDP-4-oxo-6-deoxy-D-glucose + H2O (R06513, EC 4.2.1.46). Catalysed by dTDP-glucose 4,6-dehydratase: LC20004_12635.

## Compounds on the reference map, across all species
D-Glucose 1-phosphate; dTDP-glucose; dTDP-4-amino-4,6-dideoxy-D-glucose; Acarbose; dTDP-4-oxo-6-deoxy-D-glucose; Validamycin A; 2-epi-5-epi-Valiolone; 2-epi-5-epi-Valiolone 7-phosphate; 5-epi-Valiolone 7-phosphate; 5-epi-Valiolone; 2-Keto-5-epi-valiolone; Valienone; Valienone 7-phosphate; Salbostatin; Cetoniacytone A; Validoxylamine A; alpha-D-Sedoheptulopyranose 7-phosphate; Acarbose 7IV-phosphate; 5-epi-Valiolol 7-phosphate; 1-epi-Valienol 7-phosphate; 1,7-Diphospho-1-epi-valienol; NDP-1-epi-valienol 7-phosphate; dTDP-acarviose-7-phosphate; 1-epi-Valienol 1-phosphate; NDP-1-epi-valienol; Salbostatin 6'-phosphate; Validamine 7-phosphate; Validone 7-phosphate; Validoxylamine A 7'-phosphate; 2-Amino-5-epi-valiolone; 2-Aminovalienone; Cetoniacytone B; Validamycin B; Valienol 1-phosphate; GDP-valienol; Valienol 7-phosphate

## Related pathways
* Pentose phosphate pathway; Amino sugar and nucleotide sugar metabolism
